Peroxisome - Dermatobacter hominis
KEGG pathway dhi04146
Organism: Dermatobacter hominis (Prokaryotes > Bacteria > Actinomycetota > Dermatobacter)
Derived from the reference map by orthology, which does not show that the pathway is active here.
Only part of this genome's gene assignments is listed here.
Class: Cellular Processes > Transport and catabolism

Peroxisomes are essential organelles that play a key role in redox signalling and lipid homeostasis. They contribute to many crucial metabolic processes such as fatty acid oxidation, biosynthesis of ether lipids and free radical detoxification. The biogenesis of peroxisomes starts with the early peroxins PEX3, PEX16 and PEX19 and proceeds via several steps. The import of membrane proteins into peroxisomes needs PEX19 for recognition, targeting and insertion via docking at PEX3. Matrix proteins in the cytosol are recognized by peroxisomal targeting signals (PTS) and transported to the docking complex at the peroxisomal membrane. Peroxisomes' deficiencies lead to severe and often fatal inherited peroxisomal disorders (PD). PDs are usually classified in two groups. The first group is disorders of peroxisome biogenesis which include Zellweger syndrome, and the second group is single peroxisomal enzyme deficiencies.

## Genes
* LH044_10445: NADP-dependent isocitrate dehydrogenase [K00031; EC 1.1.1.42]
* LH044_03325: FAD-binding oxidoreductase [K00803; EC 2.5.1.26]
* LH044_18525: FAD-binding oxidoreductase [K00803; EC 2.5.1.26]
* LH044_21575: malonyl-CoA decarboxylase family protein [K01578; EC 4.1.1.9]
* LH044_05425: hydroxymethylglutaryl-CoA lyase [K01640; EC 4.1.3.4]
* LH044_05095: CoA transferase [K01796; EC 5.1.99.4]
* LH044_18930: CoA transferase [K01796; EC 5.1.99.4]
* LH044_03855: AMP-binding protein [K01897; EC 6.2.1.3]
* LH044_11655: AMP-binding protein [K01897; EC 6.2.1.3]
* LH044_17140: AMP-binding protein [K01897; EC 6.2.1.3]
* LH044_08085: catalase [K03781; EC 1.11.1.6]
* LH044_15450: superoxide dismutase [Fe] [K04564; EC 1.15.1.1]
